# Benzoate degradation - Nasibacterium caprae ZY210820
KEGG pathway ncap00362
Organism: Nasibacterium caprae ZY210820
The steps and any description are KEGG's general ones. This genome's genes are matched to them by orthology.
Only part of this genome's gene assignments is listed here.
Class: Metabolism > Xenobiotics biodegradation and metabolism

Reactions
* Cyclohexane-1-carboxylate => trans-4-Hydroxycyclohexanecarboxylate. Cyclohexane-1-carboxylate + 2 Reduced ferredoxin + Oxygen + 2 H+ <=> trans-4-Hydroxycyclohexanecarboxylate + 2 Oxidized ferredoxin + H2O (R13327, EC 1.14.15.40). Catalysed by ferredoxin, 2Fe-2S: fdx (LU301_06550).
